Pag.A01G003151.1.v3.1
Organism: Populus alba x Populus glandulosa

Receptors in cell-cell communication lists:
Pag.A05G000591.5.v3.1: listed by PlantPhoneDB; from orthologs
Pag.A05G000591.8.v3.1: listed by PlantPhoneDB; from orthologs
Pag.A11G001288.1.v3.1: listed by PlantPhoneDB; from orthologs
Pag.A11G001542.1.v3.1: listed by PlantPhoneDB; from orthologs
Pag.A13G000392.1.v3.1: listed by PlantPhoneDB; from orthologs
Pag.B01G001955.2.v3.1: listed by PlantPhoneDB; from orthologs
Pag.B01G001955.4.v3.1: listed by PlantPhoneDB; from orthologs
Pag.B03G000595.2.v3.1: listed by PlantPhoneDB; from orthologs
Pag.B03G000595.3.v3.1: listed by PlantPhoneDB; from orthologs
Pag.B03G000595.4.v3.1: listed by PlantPhoneDB; from orthologs
Pag.B07G000971.1.v3.1: listed by PlantPhoneDB; from orthologs
Pag.B07G000971.2.v3.1: listed by PlantPhoneDB; from orthologs
Pag.B07G000971.3.v3.1: listed by PlantPhoneDB; from orthologs
Pag.B13G000779.1.v3.1: listed by PlantPhoneDB; from orthologs